Organism: Mixta tenebrionis. Proteins placed by automatic annotation (unreviewed entries).

Member: 3-deoxy-manno-octulosonate-8-phosphatase (EC 3.1.3.45). Genes: kdsC (FKM52_03265, A0A506VDU0)
  3-deoxy-alpha-D-manno-2-octulosonate-8-phosphate + H2O = 3-deoxy-alpha-D-manno-oct-2-ulosonate + phosphate [RHEA:11500]
Member: 3-deoxy-8-phosphooctulonate synthase (EC 2.5.1.55). Genes: kdsA (FKM52_00925, A0A506VFC2)
  D-arabinose 5-phosphate + phosphoenolpyruvate + H2O = 3-deoxy-alpha-D-manno-2-octulosonate-8-phosphate + phosphate [RHEA:14053]
Member: Kdo2-lipid IVA acyltransferase (EC 2.3.1.241). Genes: lpxL (FKM52_01800, A0A506VHE9)
  an alpha-Kdo-(2->4)-alpha-Kdo-(2->6)-lipid IVA + a fatty acyl-[ACP] = an alpha-Kdo-(2->4)-alpha-Kdo-(2->6)-(acyl)-lipid IVA + holo-[ACP] [RHEA:69396]
Member: acyl-Kdo2-lipid IVA acyltransferase (EC 2.3.1.243). Genes: msbB (FKM52_06085, A0A506VDQ1)
  an alpha-Kdo-(2->4)-alpha-Kdo-(2->6)-(acyl)-lipid IVA + a fatty acyl-[ACP] = an alpha-Kdo-(2->4)-alpha-Kdo-(2->6)-lipid A + holo-[ACP] [RHEA:69400]
Member: Kdo2-lipid IVA palmitoleoyltransferase (EC 2.3.1.242). Genes: lpxP (FKM52_02945, A0A506VDL3)
  an alpha-Kdo-(2->4)-alpha-Kdo-(2->6)-lipid IVA + a fatty acyl-[ACP] = an acyl-alpha-Kdo-(2->4)-alpha-Kdo-(2->6)-lipid IVA + holo-[ACP] [RHEA:74287]
Member: Kdo2-lipid A phosphotransferase (EC 2.7.4.29). Genes: lpxT (FKM52_08530, A0A506VBC8)
  an alpha-Kdo-(2->4)-alpha-Kdo-(2->6)-lipid A + di-trans,octa-cis-undecaprenyl diphosphate = an alpha-D-Kdo-(2->4)-alpha-D-Kdo-(2->6)-lipid A 1-diphosphate + di-trans,octa-cis-undecaprenyl phosphate [RHEA:74291]

Pathway: lipopolysaccharide biosynthesis (bacterial outer membrane biogenesis) in Mixta tenebrionis.
